One subsystem of Path2Models BMID000000141799, a genome-scale metabolic model of Pan troglodytes: 17 reactions and 27 genes.
The model assigns no subsystems; reactions are grouped by the KEGG pathway of their KEGG reaction, so a group may be only a fragment of its pathway. Arrows are two-way because the pipeline did not curate directions.

reaction | equation | compartment | EC | gene rule | PMID
4-imidazolone-5-propanoate amidohydrolase | H(+) + H2O + 4-Imidazolone-5-propanoate <-> H(+) + N-formimidoyl-L-glutamate(1-) | intracellular | 3.5.2.7 | AMDHD1 | -
5-Formiminotetrahydrofolate:L-glutamate N-formiminotransferase | L-glutamate + 5-formimidoyltetrahydrofolate(2-) <-> N-formimidoyl-L-glutamate(1-) + (6S)-5,6,7,8-tetrahydrofolate | intracellular | 2.1.2.5, 4.3.1.4 | FTCD | -
N-Formimino-L-glutamate formiminohydrolase | H2O + N-formimidoyl-L-glutamate(1-) <-> formamide + L-glutamate | intracellular | 3.5.3.8 | FTCD | -
4,5-Dihydro-4-oxo-5-imidazolepropanoate hydro-lyase | H(+) + 4-Imidazolone-5-propanoate <-> H(+) + H2O + trans-urocanate | intracellular | 4.2.1.49 | UROC1 | -
L-histidine ammonia-lyase (urocanate-forming) | NH4(+) + trans-urocanate <-> L-histidine zwitterion | intracellular | 4.3.1.3 | HAL | -
Nalpha-(beta-alanyl)-L-histidine hydrolase | carnosine zwitterion + H2O <-> L-histidine zwitterion + beta-alanine zwitterion | intracellular | 3.4.13.18, 3.4.13.20, 3.4.13.3 | CNDP2 or CNDP1 | -
L-histidine:beta-alanine ligase (AMP-forming) | H(+) + diphosphate(3-) + AMP + carnosine zwitterion <-> L-histidine zwitterion + beta-alanine zwitterion + ATP | intracellular | 6.3.2.11 | CARNS1 | -
N(pai)-methyl-L-histidine:beta-alanine ligase (AMP-forming) | H(+) + diphosphate(3-) + AMP + anserine zwitterion <-> beta-alanine zwitterion + ATP + N(pros)-methyl-L-histidine | intracellular | 3.4.13.20, 6.3.2.11 | CARNS1 | -
S-adenosyl-L-methionine:L-histidine N-methyltransferase | H(+) + S-adenosyl-L-homocysteine + N(pros)-methyl-L-histidine <-> L-histidine zwitterion + S-adenosyl-L-methionine | intracellular | 2.1.1.- | METTL2B or BUD23 or METTL6 or HEMK1 | -
S-Adenosyl-L-methionine:histamine N-tele-methyltransferase | H(+) + S-adenosyl-L-homocysteine + N(tele)-methylhistaminium <-> S-adenosyl-L-methionine + histaminium | intracellular | 2.1.1.8 | HNMT | -
L-histidine carboxy-lyase (histamine-forming) | H(+) + L-histidine zwitterion <-> CO(2) + histaminium | intracellular | 4.1.1.22, 4.1.1.28 | DDC or HDC | -
1H-Imidazole-4-ethanamine:oxygen oxidoreductase (deaminating) (copper-containing) | H2O + dioxygen + histaminium <-> NH4(+) + imidazole-4-acetaldehyde + hydrogen peroxide | intracellular | 1.4.3.22, 1.4.3.6 | AOC1 | -
Imidazole acetaldehyde:NAD+ oxidoreductase | 2 H(+) + NADH(2-) + imidazole-4-acetate <-> imidazole-4-acetaldehyde + H2O + NAD(+) | intracellular | 1.2.1.3 | ACAD10 or ALDH3A2 or ALDH9A1 or ALDH7A1 or ALDH1B1 | -
3-Methylimidazole acetaldehyde:NAD+ oxidoreductase | H2O + 1-methylimidazole-4-acetaldehyde + NAD(+) <-> H(+) + H(+) + NADH(2-) + 3-Methylimidazoleacetic acid | intracellular | 1.2.1.5 | ALDH1A3 or ALDH3B2 or ALDH3A1 | -
N-Methylhistamine:oxygen oxidoreductase (deaminating) (copper-containing) | H2O + N(tele)-methylhistaminium + dioxygen <-> NH4(+) + hydrogen peroxide + 1-methylimidazole-4-acetaldehyde | intracellular | 1.4.3.4 | MAOB or MAOA or MAOA | -
beta-Alanyl-N(pai)-methyl-L-histidine hydrolase | H2O + anserine zwitterion <-> beta-alanine zwitterion + N(pros)-methyl-L-histidine | intracellular | 3.4.13.20, 3.4.13.5 | CNDP1 | -
N-Formyl-L-aspartate amidohydrolase | H2O + N-formyl-L-aspartate(2-) <-> formate + L-aspartate(1-) | intracellular | 3.5.1.15, 3.5.1.8 | ACY3 or ASPA | -

Genes: FTCD, AMDHD1, UROC1, HAL, CNDP2, CNDP1, CARNS1, DDC, HDC, ACAD10, ALDH3A2, ALDH9A1, ALDH7A1, ALDH1B1, MAOB, MAOA, ALDH1A3, ALDH3B2, ALDH3A1, AOC1, HNMT, ACY3, ASPA, METTL2B, BUD23, METTL6, HEMK1

Subsystem: Histidine metabolism